Organism: Brassica oleracea
Source: MapMan bin assignment (PLAZA 5.0)

Catalytic subunit alpha (7):
BolC1t05926H, BolC2t11591H, BolC3t16244H, BolC4t26168H, BolC5t35115H, BolC7t44327H, BolC7t45676H

Regulatory subunit beta (5):
BolC8t48360H, BolC4t23853H, BolC9t58350H, BolC7t45304H, BolC2t07111H

Regulatory subunit gamma (4):
BolC1t03130H, BolC2t08757H, BolC6t39433H, BolC8t49987H

Regulatory subunit betagamma (3):
BolC5t29460H, BolC8t48881H, BolC8t52498H

MapMan bin: Protein modification > phosphorylation > CAMK protein kinase superfamily > SNF1-related SnRK1 kinase complex
Identifier: 18.4.5.1
Parent bin: Protein modification > phosphorylation > CAMK protein kinase superfamily
Child terms with annotated genes: Protein modification > phosphorylation > CAMK protein kinase superfamily > SNF1-related SnRK1 kinase complex > catalytic subunit alpha (7); Protein modification > phosphorylation > CAMK protein kinase superfamily > SNF1-related SnRK1 kinase complex > regulatory subunit beta (5); Protein modification > phosphorylation > CAMK protein kinase superfamily > SNF1-related SnRK1 kinase complex > regulatory subunit gamma (4); Protein modification > phosphorylation > CAMK protein kinase superfamily > SNF1-related SnRK1 kinase complex > regulatory subunit betagamma (3)
